Organism: Actinacidiphila alni. Proteins placed by automatic annotation (unreviewed entries).

Sub-pathway: formate from pyruvate
Step 1 of 1: formate C-acetyltransferase (EC 2.3.1.54). Genes: SAMN05216251_111160 (A0A1I2HQ50)
  formate + acetyl-CoA = pyruvate + CoA [RHEA:11844]

Pathway: pyruvate fermentation (fermentation) in Actinacidiphila alni.
